Ubiquitin mediated proteolysis - Primulina tabacum
KEGG pathway ptab04120
Organism: Primulina tabacum (Eukaryotes > Plants > Eudicots > African violet family)
The steps and any description are KEGG's general ones. This genome's genes are matched to them by orthology.
Only part of this genome's gene assignments is listed here.
Class: Genetic Information Processing > Folding, sorting and degradation

Genes
142552999: ubiquitin-ribosomal protein eL40 fusion protein [K02927]
142533828: ubiquitin-ribosomal protein eS31 fusion protein-like [K02977]
142543145: ubiquitin-ribosomal protein eS31 fusion protein-like [K02977]
142547130: ubiquitin-ribosomal protein eS31 fusion protein-like [K02977]
142555128: ubiquitin-ribosomal protein eS31 fusion protein [K02977]
142554210: SKP1-like protein 1B [K03094]
142540253: ubiquitin-activating enzyme E1 1-like isoform X1 [K03178; EC 6.2.1.45]
142548615: ubiquitin-activating enzyme E1 1-like isoform X1 [K03178; EC 6.2.1.45]
142550196: ubiquitin-activating enzyme E1 1-like isoform X1 [K03178; EC 6.2.1.45]
142548757: anaphase-promoting complex subunit 1 [K03348]
142543507: anaphase-promoting complex subunit 2 [K03349]
142530836: anaphase-promoting complex subunit 3 [K03350]
142552765: anaphase-promoting complex subunit 5 [K03352]
142527273: anaphase-promoting complex subunit 6 [K03353]
142523350: anaphase-promoting complex subunit 10 [K03357]
142553914: anaphase-promoting complex subunit 11 [K03358]
142505744: RING-box protein 1a [K03868; EC 2.3.2.32]
142541124: elongin-C [K03872]
142545893: F-box protein SKP2B-like isoform X1 [K03875]
142551676: F-box protein SKP2A-like [K03875]
142522349: LOW QUALITY PROTEIN: E3 ubiquitin-protein ligase SINA-like 7 [K04506; EC 2.3.2.27]
142553721: E3 ubiquitin-protein ligase DIS1-like [K04506; EC 2.3.2.27]
142532768: E4 SUMO-protein ligase PIAL2-like isoform X1 [K04706; EC 2.3.2.-]
142553031: ubiquitin-conjugating enzyme E2 28-like [K06689; EC 2.3.2.23]
142531532: DNA damage-binding protein 2 [K10140]
142545048: E3 ubiquitin-protein ligase MIEL1 [K10144; EC 2.3.2.27]
142505111: de-etiolated-1 [K10571]
142517829: ubiquitin-conjugating enzyme E2 5-like [K10576; EC 2.3.2.23]
142518198: ubiquitin-conjugating enzyme E2-23 kDa-like isoform X1 [K10576; EC 2.3.2.23]
142527081: ubiquitin-conjugating enzyme E2-23 kDa-like isoform X1 [K10576; EC 2.3.2.23]
142527506: ubiquitin-conjugating enzyme E2 5-like [K10576; EC 2.3.2.23]
142531087: ubiquitin-conjugating enzyme E2 I [K10577]
142539646: ubiquitin-conjugating enzyme E2 I [K10577]
142549690: ubiquitin-conjugating enzyme E2 I [K10577]
142555237: ubiquitin-conjugating enzyme E2 I [K10577]
142556350: ubiquitin-conjugating enzyme E2 I [K10577]
142522716: putative ubiquitin-conjugating enzyme E2 38 [K10581; EC 2.3.2.24]
142546309: ubiquitin-protein ligase E3 B [K10588; EC 2.3.2.26]
142527130: ubiquitin-protein ligase E3 C [K10589; EC 2.3.2.26]
142523192: ubiquitin conjugation factor E4 B [K10597; EC 2.3.2.27]
142536984: peptidyl-prolyl cis-trans isomerase-like 2 [K10598; EC 5.2.1.8]
142526680: pre-mRNA-processing factor 19-like [K10599; EC 2.3.2.27]
142532860: E3 ubiquitin-protein ligase synoviolin [K10601; EC 2.3.2.27]
142522421: LOW QUALITY PROTEIN: cullin-4-like [K10609]
142534392: cullin-4-like [K10609]
142529850: ubiquitin-like 1-activating enzyme E1 A [K10684; EC 6.2.1.45]
142554116: SUMO-activating enzyme subunit 2 isoform X1 [K10685; EC 6.2.1.45]
142504628: NEDD8-activating enzyme E1 [K10686; EC 6.2.1.64]
142529822: anaphase-promoting complex subunit 13 [K12456]
142531464: ubiquitin-conjugating enzyme E2 E [K20217; EC 2.3.2.23]
